Lipid IV(A) biosynthesis in Phytophthora infestans

Class: Glycolipid biosynthesis. Proteins placed by automatic annotation (unreviewed entries).

Sub-pathway: lipid IV(A) from (3R)-3-hydroxytetradecanoyl-[acyl-carrier-protein] and UDP-N-acetyl-alpha-D-glucosamine
Step 2 of 6: UDP-3-O-acyl-N-acetylglucosamine deacetylase (EC 3.5.1.108). Genes: GN244_ATG19239 (A0A833SLZ9)
  a UDP-3-O-[(3R)-3-hydroxyacyl]-N-acetyl-alpha-D-glucosamine + H2O = a UDP-3-O-[(3R)-3-hydroxyacyl]-alpha-D-glucosamine + acetate [RHEA:67816]
